# Ganc
Organism: Rattus norvegicus (translated from human by orthology)
Evidence: text mining, prediction, high-throughput screens or automatic expansion of pathway diagrams; not curated as such by hand
Identifier: D4A7G5

Text-mined or predicted regulation:
Transcription factors without a cited paper, each regulates transcription of Ganc: A0A8I5ZMQ8, Fos, Foxa1, Gata2, Hnf4a [PAZAR, DoRothEA confidence D]; Brf2, Zfp318 [ReMap, DoRothEA confidence D]